2596942.3 (emmamglass/ProbioticsAndWomensHealth): genome-scale metabolic model of Enorma shizhengliae
File 2596942.3.sbml in the GitHub repository emmamglass/ProbioticsAndWomensHealth.

The model has 943 reactions, 1028 metabolites and 717 genes. Metabolites by compartment: cytosol 976, extracellular 52.
The model file names no subsystems; reactions are grouped by the subsystem or pathway that their identifiers have in BiGG, VMH, KEGG or MetaCyc, so a group may be only a fragment of its pathway.

Subsystems (reactions, genes):
- Reactions with no subsystem: 101, 89
- Purine metabolism: 71, 77
- Exchange and demand reactions: 53, 0
- Transport: 44, 0
- Pyrimidine metabolism: 38, 38
- Fatty acid biosynthesis: 36, 12
- Glycolysis / Gluconeogenesis: 27, 50
- Cysteine and methionine metabolism: 25, 23
- Metabolism of xenobiotics by cytochrome P450: 24, 3
- Galactose metabolism: 24, 30
- Glycine, serine and threonine metabolism: 19, 23
- Arginine and proline metabolism: 17, 20
- Valine, leucine and isoleucine biosynthesis: 17, 11
- One carbon pool by folate: 16, 11
- Amino sugar and nucleotide sugar metabolism: 16, 22
- Phenylalanine, tyrosine and tryptophan biosynthesis: 14, 20
- Starch and sucrose metabolism: 14, 26
- Pyruvate metabolism: 14, 18
- Lysine biosynthesis: 13, 17
- Pentose phosphate pathway: 13, 21
- Pantothenate and CoA biosynthesis: 13, 13
- Nicotinate and nicotinamide metabolism: 12, 15
- Histidine metabolism: 12, 14
- Porphyrin and chlorophyll metabolism: 11, 14
- Alanine, aspartate and glutamate metabolism: 11, 25
- Fructose and mannose metabolism: 11, 39
- Terpenoid backbone biosynthesis: 11, 11
- Biosynthesis of unsaturated fatty acids: 11, 4
- Thiamine metabolism: 10, 11
- Phenylalanine metabolism: 10, 17
- Folate biosynthesis: 10, 8
- Glycerolipid metabolism: 10, 13
- Glycerophospholipid metabolism: 9, 6
- Valine, leucine and isoleucine degradation: 9, 4
- Ubiquinone and other terpenoid-quinone biosynthesis: 8, 9
- Methane metabolism: 8, 16
- Citrate cycle (TCA cycle): 8, 9
- Fatty acid elongation: 8, 3
- Peptidoglycan biosynthesis: 7, 9
- Selenocompound metabolism: 6, 16
- Vitamin B6 metabolism: 6, 6
- Drug metabolism - other enzymes: 6, 4
- Glucosinolate biosynthesis: 6, 1
- Propanoate metabolism: 5, 6
- Tryptophan metabolism: 5, 5
- Nitrogen metabolism: 5, 9
- Aminobenzoate degradation: 5, 8
- Riboflavin metabolism: 4, 12
- Sulfur metabolism: 4, 3
- Streptomycin biosynthesis: 4, 13
- Butanoate metabolism: 4, 3
- Glutathione metabolism: 4, 3
- Primary bile acid biosynthesis: 4, 2
- Lipopolysaccharide biosynthesis: 4, 3
- D-Glutamine and D-glutamate metabolism: 3, 3
- D-Alanine metabolism: 3, 6
- Ascorbate and aldarate metabolism: 3, 4
- Fatty Acid Degradation: 3, 4
- Glyoxylate and dicarboxylate metabolism: 3, 6
- Biotin metabolism: 3, 3
- Sphingolipid metabolism: 3, 5
- Phosphonate and phosphinate metabolism: 2, 2
- Benzoate degradation: 2, 5
- molybdenum cofactor biosynthesis: 2, 4
- Butirosin and neomycin biosynthesis: 2, 3
- Aminoacyl-tRNA biosynthesis: 2, 3
- Carbon fixation in photosynthetic organisms: 2, 8
- C5-Branched dibasic acid metabolism: 2, 2
- Chloroalkane and chloroalkene degradation: 2, 3
- Taurine and hypotaurine metabolism: 2, 2
- Cyanoamino acid metabolism: 2, 2
- Naphthalene degradation: 2, 2
- Tyrosine metabolism: 2, 2
- Inositol phosphate metabolism: 2, 3
- Pentose and glucuronate interconversions: 2, 2
- capsaicin biosynthesis: 2, 0
- archaetidylserine and archaetidylethanolamine biosynthesis: 2, 0
- Limonene and pinene degradation: 1, 3
- Caprolactam degradation: 1, 3
- vancomycin resistance I: 1, 1
- trehalose degradation I (low osmolarity): 1, 2
- enterobacterial common antigen biosynthesis: 1, 1
- fatty acid beta-oxidation II (peroxisome): 1, 1
- Steroid hormone biosynthesis: 1, 3
- N-Glycan biosynthesis: 1, 3
- fructoselysine and psicoselysine degradation: 1, 1
- Biosynthesis of ansamycins: 1, 3
- Phenylpropanoid biosynthesis: 1, 2
- acetyl-CoA fermentation to butanoate II: 1, 1
- Geraniol degradation: 1, 1
- Styrene degradation: 1, 2
- Polyketide sugar unit biosynthesis: 1, 1
- glycerol degradation V: 1, 3
- Ether lipid metabolism: 1, 1
- superpathway of seleno-compound metabolism: 1, 1
- Drug metabolism - cytochrome P450: 1, 1
- citrate lyase activation: 1, 1
- iron reduction and absorption: 1, 0
- 4-aminophenol degradation: 1, 0
- nitrate reduction I (denitrification): 1, 0
- nitrite-dependent anaerobic methane oxidation: 1, 0
- Monoterpenoid biosynthesis: 1, 0
- oleoresin monoterpene volatiles biosynthesis: 1, 0
- nitrate reduction V (assimilatory): 1, 0
- rubber biosynthesis: 1, 0
- Bisphenol degradation: 1, 0
- L-methionine biosynthesis IV (archaea): 1, 0
- poly(ribitol phosphate) wall teichoic acid biosynthesis I (B. subtilis): 1, 0
- L-lysine biosynthesis I: 1, 0
- nitrogen fixation II (flavodoxin): 1, 0

Biomass reaction Biomass Reaction: 0.4 Protein biosynthesis + 0.15 RNA transcription + 0.05 DNA replication + 0.05 Lipid + 0.2 Cell Wall polymer + 0.2 Cofactor Pool + 20 H2O + 20 ATP => Biomass + 20 ADP + 20 Phosphate